A KEGG organism pathway
Organism: Turneriella parva (Prokaryotes > Bacteria > Spirochaetota > Turneriella)
Projected from a reference pathway through KEGG orthologs, so not all of it need apply to this organism.

[Reactions]
- 2-Hydroxymuconate <=> gamma-Oxalocrotonate (R03966, EC 5.3.2.6). Catalysed by 4-oxalocrotonate tautomerase: Turpa_0860.
- Crotonoyl-CoA => (S)-3-Hydroxybutanoyl-CoA. (S)-3-Hydroxybutanoyl-CoA <=> Crotonoyl-CoA + H2O (R03026, EC 4.2.1.17). Catalysed by enoyl-CoA hydratase: Turpa_0419.
- (S)-3-Hydroxybutanoyl-CoA => Acetoacetyl-CoA. (S)-3-Hydroxybutanoyl-CoA + NADP+ <=> Acetoacetyl-CoA + NADPH + H+ (R01976, EC 1.1.1.157). Catalysed by 3-hydroxybutyryl-CoA dehydrogenase: Turpa_0671.
- Acetoacetyl-CoA => Acetyl-CoA. 2 Acetyl-CoA <=> CoA + Acetoacetyl-CoA (R00238, EC 2.3.1.9). Catalysed by acetyl-CoA C-acetyltransferase: Turpa_1949, Turpa_2767, Turpa_3630, Turpa_3631, Turpa_3979.

Name of this pathway: Benzoate degradation - Turneriella parva
KEGG pathway tpx00362
Class: Metabolism > Xenobiotics biodegradation and metabolism
